Organism: Zea mays
Source: MapMan bin assignment (MapMan store resource 537)

Genes assigned to this bin (1):
- LOC100192832 (uncharacterized LOC100192832)

MapMan bin: DNA damage response > homologous recombination repair (HR) > Smc5-Smc6 complex > NSE2-SMC5-SMC6 subcomplex > SUMO-ligase component HYP2/NSE2
Identifier: 14.3.4.1.3
Parent bin: DNA damage response > homologous recombination repair (HR) > Smc5-Smc6 complex > NSE2-SMC5-SMC6 subcomplex
